MapMan bin: Protein biosynthesis > translation initiation > Pre-Initiation Complex (PIC) module > eIF3 mRNA-to-PIC binding complex > component eIF3a
Species: Aquilegia oxysepala
Database: MapMan bin assignment (PLAZA 5.0)
Identifier: 17.4.1.3.1
Parent bin: Protein biosynthesis > translation initiation > Pre-Initiation Complex (PIC) module > eIF3 mRNA-to-PIC binding complex

Genes assigned to this bin (1):
- Aqoxy7G00914
